Organism: Thermanaerovibrio acidaminovorans DSM 6589. Proteins placed by automatic annotation (unreviewed entries).

Sub-pathway: L-homoserine from L-aspartate
Step 1 of 3: aspartate kinase (EC 2.7.2.4). Genes: Taci_1239 (D1B629)
  L-aspartate + ATP = 4-phospho-L-aspartate + ADP [RHEA:23776]
Step 2 of 3: aspartate-semialdehyde dehydrogenase (EC 1.2.1.11). Genes: asd (Taci_1238, D1B628)
  L-aspartate 4-semialdehyde + phosphate + NADP(+) = 4-phospho-L-aspartate + NADPH + H(+) [RHEA:24284]
Step 3 of 3: homoserine dehydrogenase (EC 1.1.1.3). Genes: Taci_0506 (D1B8Y9)
  L-homoserine + NADP(+) = L-aspartate 4-semialdehyde + NADPH + H(+) [RHEA:15761]

Sub-pathway: L-methionine from L-homocysteine (MetH route)
Step 1 of 1: methionine synthase (EC 2.1.1.13). Genes: Taci_0141 (D1B7X8)
  (6S)-5-methyl-5,6,7,8-tetrahydrofolate + L-homocysteine = (6S)-5,6,7,8-tetrahydrofolate + L-methionine [RHEA:11172]

Sub-pathway: O-acetyl-L-homoserine from L-homoserine
Step 1 of 1: homoserine O-acetyltransferase (EC 2.3.1.31). Genes: metXA (Taci_1505, D1B6T6)
  L-homoserine + acetyl-CoA = O-acetyl-L-homoserine + CoA [RHEA:13701]

Pathway: L-methionine biosynthesis via de novo pathway (amino-acid biosynthesis) in Thermanaerovibrio acidaminovorans DSM 6589.
